A KEGG organism pathway
Organism: Marinomonas sp. MWYL1 (Prokaryotes > Bacteria > other Gammaproteobacteria > Marinomonas)
Genes are placed on KEGG's reference pathway by orthology. The organism may not use every step.

Genes
- Mmwyl1_3403: serine O-acetyltransferase [K00640; EC 2.3.1.30]

Name of this pathway: Exopolysaccharide biosynthesis - Marinomonas sp. MWYL1
KEGG pathway mmw00543
Class: Metabolism > Glycan biosynthesis and metabolism
